Aqcoe5G111900 targets
Aquilegia coerulea, PlantRegMap

Method: promoter scan with the factor's binding motif, no further support

Genes with the motif in their promoter (152):
Aqcoe0014s0006, Aqcoe0161s0001, Aqcoe1G004700, Aqcoe1G014300, Aqcoe1G033800, Aqcoe1G042800, Aqcoe1G044100, Aqcoe1G059700, Aqcoe1G109500, Aqcoe1G117900, Aqcoe1G128900, Aqcoe1G129000, Aqcoe1G131000, Aqcoe1G138700, Aqcoe1G143100, Aqcoe1G149700, Aqcoe1G184000, Aqcoe1G231500, Aqcoe1G233700, Aqcoe1G254500, Aqcoe1G263900, Aqcoe1G264900, Aqcoe1G274000, Aqcoe1G339700, Aqcoe1G411800,
Aqcoe1G419100, Aqcoe1G419200, Aqcoe1G420000, Aqcoe1G436400, Aqcoe1G463300, Aqcoe1G463700, Aqcoe1G470800, Aqcoe1G483700, Aqcoe2G026800, Aqcoe2G027400, Aqcoe2G191100, Aqcoe2G213700, Aqcoe2G237100, Aqcoe2G237800, Aqcoe2G240200, Aqcoe2G282400, Aqcoe2G285900, Aqcoe2G306600, Aqcoe2G311000, Aqcoe2G317500, Aqcoe2G325100, Aqcoe2G338000, Aqcoe2G342800, Aqcoe2G376200, Aqcoe2G396700,
Aqcoe3G006100, Aqcoe3G009100, Aqcoe3G031700, Aqcoe3G040600, Aqcoe3G048500, Aqcoe3G135600, Aqcoe3G171600, Aqcoe3G228900, Aqcoe3G237700, Aqcoe3G245300, Aqcoe3G273100, Aqcoe3G284500, Aqcoe3G285300, Aqcoe3G317400, Aqcoe3G360300, Aqcoe3G374000, Aqcoe3G375700, Aqcoe3G376100, Aqcoe3G378800, Aqcoe3G388500, Aqcoe3G391100, Aqcoe3G418100, Aqcoe3G442500, Aqcoe4G012400, Aqcoe4G012500,
Aqcoe4G013600, Aqcoe4G019100, Aqcoe4G020700, Aqcoe4G041400, Aqcoe4G042300, Aqcoe4G067400, Aqcoe4G078400, Aqcoe4G083000, Aqcoe4G086000, Aqcoe4G116000, Aqcoe4G166800, Aqcoe4G211800, Aqcoe4G235500, Aqcoe4G237100, Aqcoe4G258400, Aqcoe4G302300, Aqcoe5G009800, Aqcoe5G023400, Aqcoe5G033900, Aqcoe5G038100, Aqcoe5G038700, Aqcoe5G054900, Aqcoe5G101800, Aqcoe5G118000, Aqcoe5G119300,
Aqcoe5G119400, Aqcoe5G124700, Aqcoe5G130400, Aqcoe5G139600, Aqcoe5G139800, Aqcoe5G145100, Aqcoe5G195800, Aqcoe5G241600, Aqcoe5G247300, Aqcoe5G280900, Aqcoe5G287700, Aqcoe5G361400, Aqcoe5G384600, Aqcoe5G396000, Aqcoe5G407800, Aqcoe5G431200, Aqcoe5G435600, Aqcoe5G455300, Aqcoe5G473100, Aqcoe6G033500, Aqcoe6G042300, Aqcoe6G047000, Aqcoe6G061400, Aqcoe6G066800, Aqcoe6G122600,
Aqcoe6G160400, Aqcoe6G208600, Aqcoe6G225300, Aqcoe6G228000, Aqcoe6G229600, Aqcoe6G250900, Aqcoe6G261100, Aqcoe6G286400, Aqcoe6G326700, Aqcoe7G003200, Aqcoe7G027600, Aqcoe7G043900, Aqcoe7G045700, Aqcoe7G078100, Aqcoe7G098000, Aqcoe7G111900, Aqcoe7G142900, Aqcoe7G174400, Aqcoe7G174500, Aqcoe7G232700, Aqcoe7G243000, Aqcoe7G248700, Aqcoe7G260900, Aqcoe7G278500, Aqcoe7G288900,
Aqcoe7G354800, Aqcoe7G360100
